# Protein translocation > endoplasmic reticulum > co-translational insertion system > SRP (signal recognition particle) complex > SRP14 component

Organism: Ostreococcus lucimarinus
Source: MapMan bin assignment (Mercator4 X4, Ensembl Plants 39)

Genes assigned to this bin (1):
- OSTLU_9161 (hypothetical protein)

Identifier: 23.3.1.1.4
Parent bin: Protein translocation > endoplasmic reticulum > co-translational insertion system > SRP (signal recognition particle) complex
